Glycine biosynthesis in Massiliimicrobium timonense

Class: Amino-acid biosynthesis. Proteins placed by automatic annotation (unreviewed entries).

Sub-pathway: glycine from L-serine
Step 1 of 1: glycine hydroxymethyltransferase (EC 2.1.2.1). Genes: glyA (B5E75_05550, A0A1Y4SXW1)
  (6R)-5,10-methylene-5,6,7,8-tetrahydrofolate + glycine + H2O = (6S)-5,6,7,8-tetrahydrofolate + L-serine [RHEA:15481]
